A KEGG organism pathway
Organism: Parasynechococcus marenigrum (Prokaryotes > Bacteria > Cyanobacteriota > Parasynechococcus)
Genes are placed on KEGG's reference pathway by orthology. The organism may not use every step.

Reaction sequence 1:
1) Malonyl-[acyl-carrier protein] => Malonyl-[acp] methyl ester. S-Adenosyl-L-methionine + Malonyl-[acyl-carrier protein] <=> S-Adenosyl-L-homocysteine + Malonyl-[acp] methyl ester (R09543, EC 2.1.1.197). Catalysed by malonyl-CoA O-methyltransferase: SYNW0632.
2) Malonyl-[acp] methyl ester => 3-Ketoglutaryl-[acp] methyl ester. Malonyl-[acp] methyl ester + Malonyl-[acyl-carrier protein] <=> 3-Ketoglutaryl-[acp] methyl ester + CO2 + Acyl-carrier protein (R10115, EC 2.3.1.179). Catalysed by 3-oxoacyl-[acyl-carrier-protein] synthase II: fabF (SYNW0142), fabB (SYNW0401).
3) 3-Ketoglutaryl-[acp] methyl ester => 3-Hydroxyglutaryl-[acp] methyl ester. 3-Ketoglutaryl-[acp] methyl ester + NADPH + H+ <=> 3-Hydroxyglutaryl-[acp] methyl ester + NADP+ (R10116, EC 1.1.1.100). Catalysed by 3-oxoacyl-[acyl-carrier protein] reductase: fabG (SYNW1852).
4) 3-Hydroxyglutaryl-[acp] methyl ester => Enoylglutaryl-[acp] methyl ester. 3-Hydroxyglutaryl-[acp] methyl ester <=> Enoylglutaryl-[acp] methyl ester + H2O (R10117, EC 4.2.1.59). Catalysed by 3-hydroxyacyl-[acyl-carrier-protein] dehydratase: fabZ (SYNW0557).
5) Enoylglutaryl-[acp] methyl ester => Glutaryl-[acp] methyl ester. Enoylglutaryl-[acp] methyl ester + NADPH + H+ <=> Glutaryl-[acp] methyl ester + NADP+ (R10118, EC 1.3.1.10). Catalysed by enoyl-[acyl-carrier protein] reductase I: fabI (SYNW0225).
6) Glutaryl-[acp] methyl ester => 3-Ketopimeloyl-[acp] methyl ester. Glutaryl-[acp] methyl ester + Malonyl-[acyl-carrier protein] <=> 3-Ketopimeloyl-[acp] methyl ester + CO2 + Acyl-carrier protein (R10119, EC 2.3.1.179). Catalysed by 3-oxoacyl-[acyl-carrier-protein] synthase II: fabF, fabB.
7) 3-Ketopimeloyl-[acp] methyl ester => 3-Hydroxypimeloyl-[acp] methyl ester. 3-Ketopimeloyl-[acp] methyl ester + NADPH + H+ <=> 3-Hydroxypimeloyl-[acp] methyl ester + NADP+ (R10120, EC 1.1.1.100). Catalysed by 3-oxoacyl-[acyl-carrier protein] reductase: fabG.
8) 3-Hydroxypimeloyl-[acp] methyl ester => Enoylpimeloyl-[acp] methyl ester. 3-Hydroxypimeloyl-[acp] methyl ester <=> Enoylpimeloyl-[acp] methyl ester + H2O (R10121, EC 4.2.1.59). Catalysed by 3-hydroxyacyl-[acyl-carrier-protein] dehydratase: fabZ.
9) Enoylpimeloyl-[acp] methyl ester => Pimeloyl-[acyl-carrier protein] methyl ester. Enoylpimeloyl-[acp] methyl ester + NADPH + H+ <=> Pimeloyl-[acyl-carrier protein] methyl ester + NADP+ (R10122, EC 1.3.1.10). Catalysed by enoyl-[acyl-carrier protein] reductase I: fabI.
10) Pimeloyl-[acyl-carrier protein] methyl ester => Pimeloyl-[acyl-carrier protein]. Pimeloyl-[acyl-carrier protein] methyl ester + H2O <=> Pimeloyl-[acyl-carrier protein] + Methanol (R09725, EC 3.1.1.85). Catalysed by pimeloyl-[acyl-carrier protein] methyl ester esterase: SYNW0633.

Reaction sequence 2:
1) Pimeloyl-[acyl-carrier protein] => 8-Amino-7-oxononanoate. Pimeloyl-[acyl-carrier protein] + L-Alanine <=> 8-Amino-7-oxononanoate + Acyl-carrier protein + CO2 (R10124, EC 2.3.1.47). Catalysed by 8-amino-7-oxononanoate synthase: bioF (SYNW0634).
2) New starting compound: Pimeloyl-CoA => 8-Amino-7-oxononanoate. Pimeloyl-CoA + L-Alanine <=> 8-Amino-7-oxononanoate + CoA + CO2 (R03210, EC 2.3.1.47). Catalysed by 8-amino-7-oxononanoate synthase: bioF.
3) 8-Amino-7-oxononanoate => 7,8-Diaminononanoate. S-Adenosyl-L-methionine + 8-Amino-7-oxononanoate <=> S-Adenosyl-4-methylthio-2-oxobutanoate + 7,8-Diaminononanoate (R03231, EC 2.6.1.62). Catalysed by adenosylmethionine---8-amino-7-oxononanoate aminotransferase: BioA (SYNW0629).
4) 7,8-Diaminononanoate => Dethiobiotin. ATP + 7,8-Diaminononanoate + CO2 <=> ADP + Orthophosphate + Dethiobiotin (R03182, EC 6.3.3.3). Catalysed by dethiobiotin synthetase: BioD (SYNW0631).
5) Dethiobiotin => Biotin. Dethiobiotin + Sulfur donor + 2 S-Adenosyl-L-methionine + 2 e- + 2 H+ <=> Biotin + 2 L-Methionine + 2 5'-Deoxyadenosine (R01078, EC 2.8.1.6). Catalysed by biotin synthase: BioB (SYNW0933).

Further reactions:
- 8-Amino-7-(carboxyamino)nonanoate => Dethiobiotin. 8-Amino-7-(carboxyamino)nonanoate + ATP <=> Dethiobiotin + ADP + Orthophosphate (R12934, EC 6.3.3.3). Catalysed by dethiobiotin synthetase: BioD.
- Biotin => Biotinyl-5'-AMP. ATP + Biotin <=> Diphosphate + Biotinyl-5'-AMP (R01074, EC 6.3.4.15). Catalysed by BirA family transcriptional regulator, biotin operon repressor / biotin---[acetyl-CoA-carboxylase] ligase: BirA (SYNW1876).
- Biotinyl-5'-AMP => Holo-[carboxylase]. Biotinyl-5'-AMP + Apo-[carboxylase] <=> AMP + Holo-[carboxylase] (R05145, EC 6.3.4.15). Catalysed by BirA family transcriptional regulator, biotin operon repressor / biotin---[acetyl-CoA-carboxylase] ligase: BirA.

The pathway described above: Biotin metabolism - Parasynechococcus marenigrum
KEGG pathway syw00780
Class: Metabolism > Metabolism of cofactors and vitamins

Modules complete in this genome:
- Biotin biosynthesis, pimeloyl-ACP/CoA => biotin (M00123)
- Pimeloyl-ACP biosynthesis, BioC-BioH pathway, malonyl-ACP => pimeloyl-ACP (M00572)
